Base excision repair - Desulfobulbus oralis
KEGG pathway deo03410
Organism: Desulfobulbus oralis (Prokaryotes > Bacteria > Thermodesulfobacteriota > Desulfobulbus)
Genes are placed on KEGG's reference pathway by orthology. The organism may not use every step.
Class: Genetic Information Processing > Replication and repair

Base excision repair (BER) is the predominant DNA damage repair pathway for the processing of small base lesions, derived from oxidation and alkylation damages. BER is normally defined as DNA repair initiated by lesion-specific DNA glycosylases and completed by either of the two sub-pathways: short-patch BER where only one nucleotide is replaced and long-patch BER where 2-13 nucleotides are replaced. Each sub-pathway of BER relies on the formation of protein complexes that assemble at the site of the DNA lesion and facilitate repair in a coordinated fashion. This process of complex formation appears to provide an increase in specificity and efficiency to the BER pathway, thereby facilitating the maintenance of genome integrity by preventing the accumulation of highly toxic repair intermediates.

Genes:
  CAY53_06930: A/G-specific adenine glycosylase [K03575; EC 3.2.2.31]
  CAY53_03695: DNA-formamidopyrimidine glycosylase [K10563; EC 3.2.2.23, 4.2.99.18]
  CAY53_02380: DNA-3-methyladenine glycosylase [K01246; EC 3.2.2.20]
  CAY53_04445: hypothetical protein [K21929; EC 3.2.2.27]
  CAY53_07605: exodeoxyribonuclease III [K01142; EC 3.1.11.2]
  CAY53_11100: DNA polymerase I [K02335; EC 2.7.7.7]
  CAY53_09180: single-stranded-DNA-specific exonuclease RecJ [K07462; EC 3.1.-.-]
  CAY53_01650: DNA ligase (NAD(+)) LigA [K01972; EC 6.5.1.2]
